Nucleotide Salvage Pathway in Chryseobacterium halperniae LMG 24401
Subsystem of EMBL GEMs Chryseobacterium halperniae LMG 24401, a genome-scale metabolic model of Chryseobacterium halperniae LMG 24401. It holds 97 reactions and 44 genes.
The model file names no subsystems; reactions are grouped by the subsystem or pathway that their identifiers have in BiGG, VMH, KEGG or MetaCyc, so a group may be only a fragment of its pathway.

1. Adenylate kinase, EC 2.7.4.3
   AMP + ATP ⇌ 2 ADP  (cytosol)
   Genes: WP_034966964.1

2. Adentylate kinase (GTP), EC 2.7.4.4
   AMP + GTP ⇌ ADP + GDP  (cytosol)
   Genes: WP_034966964.1 or WP_034972885.1

3. Ap4A synthetase, EC 2.7.7
   2 ATP + H+ → P1,P4-Bis(5'-adenosyl) tetraphosphate + Diphosphate  (cytosol)
   Genes: WP_034975166.1

4. Ap4A hydrolase, EC 3.6.1.41
   P1,P4-Bis(5'-adenosyl) tetraphosphate + H2O → 2 ADP + 2 H+  (cytosol)

5. ATP amine hydrolysis (spontaneous), EC 3.5.4.18
   ATP + H+ + H2O → ITP + Ammonium  (cytosol)
   Genes: none (spontaneous)

6. Adentylate kinase (ITP)
   AMP + ITP ⇌ ADP + IDP  (cytosol)
   Genes: WP_034966964.1

7. Nucleoside-triphosphatase (ITP), EC 3.6.1.5
   H2O + ITP → H+ + IDP + Phosphate  (cytosol)
   Genes: WP_034978217.1

8. Nucleoside triphosphate pyrophosphorylase (itp), EC 3.6.1.8
   H2O + ITP → H+ + IMP + Diphosphate  (cytosol)
   Genes: WP_034968579.1 or WP_034976922.1

9. 5'-nucleotidase (IMP), EC 3.1.3.5
   H2O + IMP → Inosine + Phosphate  (cytosol)
   Genes: WP_034973746.1 or WP_034976411.1

10. Purine-nucleoside phosphorylase (Inosine), EC 2.4.2.15
   Inosine + Phosphate ⇌ Hypoxanthine + Alpha-D-Ribose 1-phosphate  (cytosol)
   Genes: WP_034972893.1 or WP_034973040.1 or WP_034975256.1

11. Hypoxanthine dehydrogenase, EC 1.17.1.4
   H2O + Hypoxanthine + Nicotinamide adenine dinucleotide → H+ + Nicotinamide adenine dinucleotide - reduced + Xanthine  (cytosol)
   Genes: WP_034979039.1 or WP_034979041.1 or WP_051880077.1

12. Purine-nucleoside phosphorylase (Xanthosine), EC 2.4.2.1
   Phosphate + Xanthosine ⇌ Alpha-D-Ribose 1-phosphate + Xanthine  (cytosol)
   Genes: WP_034972893.1 or WP_034973040.1 or WP_034975256.1

13. Purine-nucleoside phosphorylase (Adenosine), EC 2.4.2.1
   Adenosine + Phosphate ⇌ Adenine + Alpha-D-Ribose 1-phosphate  (cytosol)
   Genes: WP_034972893.1 or WP_034973040.1 or WP_034975256.1

14. Adenine phosphoribosyltransferase, EC 2.4.2.8
   Adenine + 5-Phospho-alpha-D-ribose 1-diphosphate → AMP + Diphosphate  (cytosol)
   Genes: WP_034973132.1

15. Purine-nucleoside phosphorylase (Deoxyadenosine), EC 2.4.2.1
   Deoxyadenosine + Phosphate ⇌ 2-Deoxy-D-ribose 1-phosphate + Adenine  (cytosol)
   Genes: WP_034972893.1 or WP_034973040.1 or WP_034975256.1

16. Deoxyuridine phosphorylase, EC 2.4.2.4
   Deoxyuridine + Phosphate ⇌ 2-Deoxy-D-ribose 1-phosphate + Uracil  (cytosol)
   Genes: WP_034972893.1 or WP_034973040.1

17. Purine-nucleoside phosphorylase (Deoxyguanosine), EC 2.4.2.4
   Deoxyguanosine + Phosphate ⇌ 2-Deoxy-D-ribose 1-phosphate + Guanine  (cytosol)
   Genes: WP_034972893.1 or WP_034973040.1 or WP_034975256.1

18. Purine-nucleoside phosphorylase (Deoxyinosine), EC 2.4.2.4
   Deoxyinosine + Phosphate ⇌ 2-Deoxy-D-ribose 1-phosphate + Hypoxanthine  (cytosol)
   Genes: WP_034972893.1 or WP_034973040.1 or WP_034975256.1

19. Thymidine phosphorylase, EC 2.4.2.4
   Phosphate + Thymidine ⇌ 2-Deoxy-D-ribose 1-phosphate + Thymine  (cytosol)

20. Hypoxanthine phosphoribosyltransferase (Hypoxanthine), EC 2.4.2.8
   Hypoxanthine + 5-Phospho-alpha-D-ribose 1-diphosphate → IMP + Diphosphate  (cytosol)
   Genes: WP_034975528.1

21. Guanine deaminase, EC 3.5.4.3
   Guanine + H+ + H2O → Ammonium + Xanthine  (cytosol)
   Genes: WP_034976763.1

22. Xanthine dehydrogenase, EC 1.17.1.4
   H2O + Nicotinamide adenine dinucleotide + Xanthine → H+ + Nicotinamide adenine dinucleotide - reduced + Urate  (cytosol)
   Genes: WP_034979039.1 or WP_034979041.1 or WP_051880077.1

23. Guanine phosphoribosyltransferase, EC 2.4.2.8
   Guanine + 5-Phospho-alpha-D-ribose 1-diphosphate → GMP + Diphosphate  (cytosol)
   Genes: WP_034973132.1 or WP_034975528.1

24. Guanylate kinase (GMP:ATP), EC 2.7.4.8
   ATP + GMP ⇌ ADP + GDP  (cytosol)
   Genes: WP_034972885.1

25. 5'-nucleotidase (GMP), EC 3.1.3.5
   GMP + H2O → Guanosine + Phosphate  (cytosol)
   Genes: WP_034973746.1 or WP_034976411.1 or WP_034976413.1

26. Purine-nucleoside phosphorylase (Guanosine), EC 2.4.2.15
   Guanosine + Phosphate ⇌ Guanine + Alpha-D-Ribose 1-phosphate  (cytosol)
   Genes: WP_034972893.1 or WP_034973040.1 or WP_034975256.1

27. Pyrimidine-nucleoside phosphorylase (uracil), EC 2.4.2.3
   Phosphate + Uridine ⇌ Alpha-D-Ribose 1-phosphate + Uracil  (cytosol)
   Genes: WP_034975256.1

28. Uracil phosphoribosyltransferase, EC 2.4.2.9
   5-Phospho-alpha-D-ribose 1-diphosphate + Uracil → Diphosphate + UMP  (cytosol)
   Genes: WP_034977017.1

29. 5'-nucleotidase (UMP), EC 3.1.3.5
   H2O + UMP → Phosphate + Uridine  (cytosol)
   Genes: WP_034973254.1 or WP_034973746.1 or WP_034976411.1 or WP_034976413.1

30. Uridine kinase  ATPUridine, EC 2.7.1.48
   ATP + Uridine → ADP + H+ + UMP  (cytosol)
   Genes: WP_034974690.1

31. UMP kinase, EC 2.7.4.4
   ATP + UMP ⇌ ADP + UDP  (cytosol)
   Genes: WP_034978177.1 or WP_034978183.1

32. Uridine kinase (GTP:Uridine), EC 2.7.1.48
   GTP + Uridine → GDP + H+ + UMP  (cytosol)
   Genes: WP_034974690.1

33. Cytosine deaminase, EC 3.5.4.1
   Cytosine + H+ + H2O → Ammonium + Uracil  (cytosol)
   Genes: WP_034973913.1

34. Cytidylate kinase (CMP), EC 2.7.4.25
   ATP + CMP ⇌ ADP + CDP  (cytosol)
   Genes: WP_034978183.1

35. Nucleoside-diphosphate kinase (ATP:CDP), EC 2.7.4.6
   ATP + CDP ⇌ ADP + CTP  (cytosol)
   Genes: WP_034965572.1

36. Nucleoside-triphosphatase (CTP), EC 3.6.1.5
   CTP + H2O → CDP + H+ + Phosphate  (cytosol)
   Genes: WP_034978217.1

37. Pyruvate kinase(4), EC 2.7.1.40
   CDP + H+ + Phosphoenolpyruvate → CTP + Pyruvate  (cytosol)
   Genes: WP_034975876.1

38. Nucleoside triphosphate pyrophosphorylase (ctp), EC 3.6.1.8
   CTP + H2O → CMP + H+ + Diphosphate  (cytosol)
   Genes: WP_034976922.1

39. Ribonucleoside-diphosphate reductase (CDP), EC 1.17.4.1
   CDP + Reduced thioredoxin → DCDP + H2O + Oxidized thioredoxin  (cytosol)
   Genes: WP_034972729.1 or WP_086045755.1

40. Cytidylate kinase (dCMP), EC 2.7.4.25
   ATP + DCMP ⇌ ADP + DCDP  (cytosol)
   Genes: WP_034978183.1

41. Nucleoside-diphosphate kinase (ATP:dCDP), EC 2.7.4.6
   ATP + DCDP ⇌ ADP + DCTP  (cytosol)
   Genes: WP_034965572.1

42. DCTP deaminase, EC 3.5.4.13
   DCTP + H+ + H2O → DUTP + Ammonium  (cytosol)
   Genes: WP_034973298.1

43. DUTP diphosphatase, EC 3.6.1.23
   DUTP + H2O → DUMP + H+ + Diphosphate  (cytosol)
   Genes: WP_034976922.1

44. 5'-nucleotidase (dUMP), EC 3.1.3.89
   DUMP + H2O → Deoxyuridine + Phosphate  (cytosol)
   Genes: WP_034973254.1 or WP_034973746.1 or WP_034976413.1

45. Deoxyuridine kinase (ATP:Deoxyuridine), EC 2.7.1.21
   ATP + Deoxyuridine → ADP + DUMP + H+  (cytosol)
   Genes: WP_034973626.1

46. Thymidylate synthase, EC 2.1.1.45
   DUMP + 5,10-Methylenetetrahydrofolate → 7,8-Dihydrofolate + DTMP  (cytosol)
   Genes: WP_034977360.1

47. DTMP kinase, EC 2.7.4.9
   ATP + DTMP ⇌ ADP + DTDP  (cytosol)

48. Nucleoside-diphosphate kinase (ATP:dTDP), EC 2.7.4.6
   ATP + DTDP ⇌ ADP + DTTP  (cytosol)
   Genes: WP_034965572.1

49. Nucleoside triphosphate pyrophosphorylase (dttp), EC 3.6.1.19
   DTTP + H2O → DTMP + H+ + Diphosphate  (cytosol)
   Genes: WP_034976922.1

50. 5'-nucleotidase (dTMP), EC 3.1.3.89
   DTMP + H2O → Phosphate + Thymidine  (cytosol)
   Genes: WP_034973254.1 or WP_034973746.1 or WP_034976413.1

51. Thymidine kinase (ATP:thymidine), EC 2.7.1.21
   ATP + Thymidine → ADP + DTMP + H+  (cytosol)
   Genes: WP_034973626.1

52. Uridylate kinase (dUMP), EC 2.7.4.9
   ATP + DUMP ⇌ ADP + DUDP  (cytosol)
   Genes: WP_034978177.1 or WP_034978183.1

53. Nucleoside-diphosphate kinase (ATP:dUDP), EC 2.7.4.6
   ATP + DUDP ⇌ ADP + DUTP  (cytosol)
   Genes: WP_034965572.1

54. Nucleoside triphosphate pyrophosphorylase (dctp), EC 3.6.1.65
   DCTP + H2O → DCMP + H+ + Diphosphate  (cytosol)
   Genes: WP_034976922.1

55. 5'-nucleotidase (dCMP), EC 3.1.3.89
   DCMP + H2O → Deoxycytidine + Phosphate  (cytosol)
   Genes: WP_034973746.1 or WP_034976413.1

56. Deoxycytidine deaminase, EC 3.5.4.5
   Deoxycytidine + H+ + H2O → Deoxyuridine + Ammonium  (cytosol)
   Genes: WP_034975282.1

57. Diguanylate cyclase
   2 GTP → 2 Diphosphate + Cyclic diguanosine monophosphate  (cytosol)
   Genes: WP_034973533.1 or WP_034973539.1 or WP_034974441.1 or WP_034979970.1 or WP_086045766.1

58. GTP amine hydrolysis (spontaneous)
   GTP + H+ + H2O → Ammonium + XTP  (cytosol)
   Genes: none (spontaneous)

59. Nucleoside triphosphate pyrophosphorylase (xtp), EC 3.6.1.66
   H2O + XTP → H+ + Diphosphate + Xanthosine 5'-phosphate  (cytosol)
   Genes: WP_034968579.1

60. 5'-nucleotidase (XMP), EC 3.1.3.5
   H2O + Xanthosine 5'-phosphate → Phosphate + Xanthosine  (cytosol)
   Genes: WP_034973746.1 or WP_034976411.1 or WP_034976413.1

61. Linear diguanylate phosphodiesterase
   H2O + 5-Phosphoguanylyl(3->5)guanosine → 2 GMP + H+  (cytosol)

62. Nucleoside-diphosphate kinase (ATP:GDP), EC 2.7.4.6
   ATP + GDP ⇌ ADP + GTP  (cytosol)
   Genes: WP_034965572.1

63. Nucleoside-diphosphate kinase (ATP:UDP), EC 2.7.4.6
   ATP + UDP ⇌ ADP + UTP  (cytosol)
   Genes: WP_034965572.1

64. Nucleoside triphosphate pyrophosphorylase (utp), EC 3.6.1.8
   H2O + UTP → H+ + Diphosphate + UMP  (cytosol)
   Genes: WP_034976922.1

65. Nicotinate-nucleotide adenylyltransferase, EC 2.7.7.18
   ATP + H+ + Nicotinate D-ribonucleotide ⇌ Deamino-NAD+ + Diphosphate  (cytosol)
   Genes: WP_034973273.1

66. 5'-nucleotidase (dIMP) (periplasm)
   DIMP + H2O → Deoxyinosine + Phosphate  (periplasm)
   Genes: WP_034976411.1

67. 5'-nucleotidase (dUMP), EC 3.1.3.89
   DUMP + H2O → Deoxyuridine + Phosphate  (periplasm)
   Genes: WP_034976411.1

68. 5'-nucleotidase (UMP), EC 3.1.3.5
   H2O + UMP → Phosphate + Uridine  (periplasm)
   Genes: WP_034976411.1

69. 5'-nucleotidase (dCMP), EC 3.1.3.89
   DCMP + H2O → Deoxycytidine + Phosphate  (periplasm)
   Genes: WP_034976411.1

70. 5'-nucleotidase (CMP), EC 3.1.3.91
   CMP + H2O → Cytidine + Phosphate  (cytosol)
   Genes: WP_034973746.1 or WP_034976411.1 or WP_034976413.1

71. Cytidine deaminase, EC 3.5.4.5
   Cytidine + H+ + H2O → Ammonium + Uridine  (cytosol)
   Genes: WP_034975282.1

72. ATP:cytidine 5'-phosphotransferase, EC 2.7.1.48
   ATP + Cytidine → ADP + CMP + H+  (cytosol)
   Genes: WP_034974690.1

73. Cytidine kinase (GTP), EC 2.7.1.48
   Cytidine + GTP → CMP + GDP + H+  (cytosol)
   Genes: WP_034974690.1

74. 5'-nucleotidase (dAMP), EC 3.1.3.89
   DAMP + H2O → Deoxyadenosine + Phosphate  (periplasm)
   Genes: WP_034976411.1

75. 5'-nucleotidase (AMP), EC 3.1.3.5
   AMP + H2O → Adenosine + Phosphate  (cytosol)
   Genes: WP_034973746.1 or WP_034976411.1 or WP_034976413.1

76. Adenosine deaminase, EC 3.5.4.4
   Adenosine + H+ + H2O → Inosine + Ammonium  (cytosol)
   Genes: WP_034974746.1

77. Adenosine kinase, EC 2.7.1.74
   Adenosine + ATP → ADP + AMP + H+  (cytosol)
   Genes: WP_034966236.1 or WP_034966964.1 or WP_034979552.1

78. 5'-nucleotidase (dGMP), EC 3.1.3.89
   DGMP + H2O → Deoxyguanosine + Phosphate  (periplasm)
   Genes: WP_034976411.1

79. 5'-nucleotidase (GMP), EC 3.1.3.5
   GMP + H2O → Guanosine + Phosphate  (periplasm)
   Genes: WP_034976411.1

80. Nucleoside-triphosphatase (GTP), EC 3.6.5.6
   GTP + H2O → GDP + H+ + Phosphate  (cytosol)
   Genes: WP_034978217.1

81. Nucleoside triphosphate pyrophosphorylase (gtp), EC 3.6.1.8
   GTP + H2O → GMP + H+ + Diphosphate  (cytosol)
   Genes: WP_034975616.1 or WP_034976922.1

82. Nucleoside triphosphate pyrophosphorylase (atp), EC 3.6.1.8
   ATP + H2O → AMP + H+ + Diphosphate  (cytosol)
   Genes: WP_034976922.1

83. Pyruvate kinase(2), EC 2.7.1.40
   H+ + Phosphoenolpyruvate + UDP → Pyruvate + UTP  (cytosol)
   Genes: WP_034975876.1

84. Pyruvate kinase(3), EC 2.7.1.40
   GDP + H+ + Phosphoenolpyruvate → GTP + Pyruvate  (cytosol)
   Genes: WP_034975876.1

85. Ribonucleoside-diphosphate reductase (ADP), EC 1.17.4.1
   ADP + Reduced thioredoxin → DADP + H2O + Oxidized thioredoxin  (cytosol)
   Genes: WP_034972729.1 or WP_086045755.1

86. Deoxyadenylate kinase, EC 2.7.4.3
   ATP + DAMP ⇌ ADP + DADP  (cytosol)
   Genes: WP_034966964.1 or WP_034977383.1

87. Nucleoside-diphosphate kinase (ATP:dADP), EC 2.7.4.6
   ATP + DADP ⇌ ADP + DATP  (cytosol)
   Genes: WP_034965572.1

88. Nucleoside triphosphate pyrophosphorylase (datp), EC 3.6.1.19
   DATP + H2O → DAMP + H+ + Diphosphate  (cytosol)
   Genes: WP_034976922.1

89. 5'-nucleotidase (dAMP), EC 3.1.3.89
   DAMP + H2O → Deoxyadenosine + Phosphate  (cytosol)
   Genes: WP_034973746.1 or WP_034976413.1

90. Deoxyadenosine deaminase, EC 3.5.4.4
   Deoxyadenosine + H+ + H2O → Deoxyinosine + Ammonium  (cytosol)
   Genes: WP_034974746.1

91. Ribonucleoside-diphosphate reductase (GDP), EC 1.17.4.1
   GDP + Reduced thioredoxin → DGDP + H2O + Oxidized thioredoxin  (cytosol)
   Genes: WP_034972729.1 or WP_086045755.1

92. Deoxyguanylate kinase (dGMP:ATP), EC 2.7.4.8
   ATP + DGMP ⇌ ADP + DGDP  (cytosol)
   Genes: WP_034972885.1

93. Nucleoside-diphosphate kinase (ATP:dGDP), EC 2.7.4.6
   ATP + DGDP ⇌ ADP + DGTP  (cytosol)
   Genes: WP_034965572.1

94. Nucleoside triphosphate pyrophosphorylase (dgtp), EC 3.6.1.19
   DGTP + H2O → DGMP + H+ + Diphosphate  (cytosol)
   Genes: WP_034975616.1 or WP_034976922.1

95. 5'-nucleotidase (dGMP), EC 3.1.3.89
   DGMP + H2O → Deoxyguanosine + Phosphate  (cytosol)
   Genes: WP_034973746.1 or WP_034976413.1

96. Nucleoside triphosphate tripolyhydrolase, EC 3.1.5.1
   DGTP + H2O → Deoxyguanosine + Inorganic triphosphate  (cytosol)
   Genes: WP_034974870.1

97. Ribonucleoside-diphosphate reductase (UDP), EC 1.17.4.1
   Reduced thioredoxin + UDP → DUDP + H2O + Oxidized thioredoxin  (cytosol)
   Genes: WP_034972729.1 or WP_086045755.1